S-adenosyl-L-methionine biosynthesis in Listeria grayi DSM 20601

Class: Amino-acid biosynthesis. Proteins placed by automatic annotation (unreviewed entries).

Sub-pathway: S-adenosyl-L-methionine from L-methionine
Step 1 of 1: methionine adenosyltransferase (EC 2.5.1.6). Genes: metK (HMPREF0556_12524, D7V086)
  L-methionine + ATP + H2O = S-adenosyl-L-methionine + phosphate + diphosphate [RHEA:21080]
